# PS > photorespiration > glycine cleavage > H protein;PS

Organism: Chlamydomonas reinhardtii
Source: MapMan bin assignment (MapMan 3, JGI v5.5)

PS > photorespiration > glycine cleavage > H protein;PS > photorespiration (1):
CHLRE_06g253350v5

Parent bin: PS > photorespiration > glycine cleavage
Child terms with annotated genes: PS > photorespiration > glycine cleavage > H protein;PS > photorespiration (1)
